MapMan bin: RNA processing > organelle RNA modification > C-to-U RNA editing > PPR-type RNA editing factor activities > RNA editing factor *(DEK36)
Species: Solanum tuberosum
Database: MapMan bin assignment (Mercator4 v7, UniTato)
Identifier: 15.7.3.3.35
Parent bin: RNA processing > organelle RNA modification > C-to-U RNA editing > PPR-type RNA editing factor activities

Genes assigned to this bin (1):
- Soltu.DM.02G012490
